Organism: Lysobacter concretionis Ko07 = DSM 16239. Proteins placed by automatic annotation (unreviewed entries).

Sub-pathway: D-glyceraldehyde 3-phosphate and glycerone phosphate from D-glucose
Step 2 of 4: glucose-6-phosphate isomerase (EC 5.3.1.9). Genes: pgi (N792_08230, A0A0A0EKW9)
  alpha-D-glucose 6-phosphate = beta-D-fructose 6-phosphate [RHEA:11816]
Step 3 of 4: diphosphate--fructose-6-phosphate 1-phosphotransferase (EC 2.7.1.90). Genes: pfp (N792_02840, A0A0A0EKV5)
  beta-D-fructose 6-phosphate + diphosphate = beta-D-fructose 1,6-bisphosphate + phosphate + H(+) [RHEA:13613]
Step 4 of 4: fructose-bisphosphate aldolase (EC 4.1.2.13). Genes: N792_10490 (A0A0A0EQU1)
  beta-D-fructose 1,6-bisphosphate = D-glyceraldehyde 3-phosphate + dihydroxyacetone phosphate [RHEA:14729]

Sub-pathway: D-glyceraldehyde 3-phosphate from glycerone phosphate
Step 1 of 1: triose-phosphate isomerase (EC 5.3.1.1). Genes: tpiA (N792_06565, A0A0A0ENM1)
  D-glyceraldehyde 3-phosphate = dihydroxyacetone phosphate [RHEA:18585]

Sub-pathway: pyruvate from D-glyceraldehyde 3-phosphate
Step 2 of 5: phosphoglycerate kinase (EC 2.7.2.3). Genes: pgk (N792_10505, A0A0A0EMN1)
  (2R)-3-phosphoglycerate + ATP = (2R)-3-phospho-glyceroyl phosphate + ADP [RHEA:14801]
Step 3 of 5: phosphoglycerate mutase (2,3-diphosphoglycerate-dependent) (EC 5.4.2.11); phosphoglycerate mutase (2,3-diphosphoglycerate-independent) (EC 5.4.2.12). Genes: gpmI (N792_11810, A0A0A0EL30)
  (2R)-2-phosphoglycerate = (2R)-3-phosphoglycerate [RHEA:15901]
Step 4 of 5: phosphopyruvate hydratase (EC 4.2.1.11). Genes: eno (N792_05575, A0A0A0ETP2)
  (2R)-2-phosphoglycerate = phosphoenolpyruvate + H2O [RHEA:10164]
Step 5 of 5: pyruvate kinase (EC 2.7.1.40). Genes: N792_10495 (A0A0A0EN26)
  pyruvate + ATP = phosphoenolpyruvate + ADP + H(+) [RHEA:18157]

Pathway: glycolysis (carbohydrate degradation) in Lysobacter concretionis Ko07 = DSM 16239.
